UDP-alpha-D-glucuronate biosynthesis in Natronococcus pandeyae

Class: Nucleotide-sugar biosynthesis. Proteins placed by automatic annotation (unreviewed entries).

Sub-pathway: UDP-alpha-D-glucuronate from UDP-alpha-D-glucose
Step 1 of 1: UDP-glucose 6-dehydrogenase (EC 1.1.1.22). Genes: CV102_21015 (A0A8J8TNW3)
  UDP-alpha-D-glucose + 2 NAD(+) + H2O = UDP-alpha-D-glucuronate + 2 NADH + 3 H(+) [RHEA:23596]
